Lanosterol biosynthesis in Pandion haliaetus

Class: Terpene metabolism. Proteins placed by automatic annotation (unreviewed entries).

Sub-pathway: lanosterol from farnesyl diphosphate
Step 1 of 3: squalene synthase (EC 2.5.1.21). Genes: Fdft1 (PANHAL_R04295, A0A7L2W7D8)
  2 (2E,6E)-farnesyl diphosphate + NADH + H(+) = squalene + 2 diphosphate + NAD(+) [RHEA:32299]
  2 (2E,6E)-farnesyl diphosphate + NADPH + H(+) = squalene + 2 diphosphate + NADP(+) [RHEA:32295]
  presqualene diphosphate + NADH + H(+) = squalene + diphosphate + NAD(+) [RHEA:22228]
  presqualene diphosphate + NADPH + H(+) = squalene + diphosphate + NADP(+) [RHEA:22232]
  2 (2E,6E)-farnesyl diphosphate = presqualene diphosphate + diphosphate [RHEA:22672]
Step 2 of 3: squalene monooxygenase (EC 1.14.14.17). Genes: Sqle (PANHAL_R10335, A0A7L2WGV7)
  squalene + reduced [NADPH--hemoprotein reductase] + O2 = (S)-2,3-epoxysqualene + oxidized [NADPH--hemoprotein reductase] + H2O + H(+) [RHEA:25282]
